Organism: Arabidopsis lyrata
Source: AlyrataCyc enzyme list, placed on PMN pathways by enzyme name (computationally predicted pathway/genome database)

Reaction steps:
1. coenzyme A + propanoate + ATP => propanoyl-CoA + diphosphate + AMP (EC 6.2.1.17)
   enzyme: propanoate:CoA ligase (AMP-forming), encoded by AL6G34220
2. propanoyl-CoA + an oxidized electron-transfer flavoprotein + H+ => acryloyl-CoA + a reduced electron-transfer flavoprotein (EC 1.3.8.1)
   no enzyme is linked to this step in the database
3. acryloyl-CoA + H2O <=> 3-hydroxypropanoyl-CoA (EC 4.2.1.116)
   no enzyme is linked to this step in the database
4. 3-hydroxypropanoyl-CoA + H2O => H+ + 3-hydroxypropanoate + coenzyme A (EC 3.1.2.4)
   no enzyme is linked to this step in the database
5. 3-hydroxypropanoate + NAD+ => 3-oxopropanoate + NADH + H+ (EC 1.1.1.59)
   no enzyme is linked to this step in the database
6. 3-oxopropanoate + L-alanine => β-alanine + pyruvate (EC 2.6.1.18)
   no enzyme is linked to this step in the database

Genes (1): AL6G34220

The pathway described above is: β-alanine biosynthesis II

Identifier: PWY-3941
Synonyms: β-alanine biosynthesis from proprionate
Pathway class: β Alanine Biosynthesis
Evidence in the reference record: curator inference

Summary (from the reference record of this pathway):
General information: The existence of a biosynthetic pathway from propionate leading to the formation of β-alanine has been shown to exist in bacteria and plants [PMID 13905315]. In several plants, the synthesis of β-alanine from propionate has been shown by radiotracer ([14C]-propionate) experiments [PMID 13905315]. The exact intermediate steps of the biosynthesis are uncertain and almost no enzyme information is available for this pathway at the time of this review.
